Protein lipoylation via endogenous pathway in Acidobacterium capsulatum ATCC 51196

Class: Protein modification. Proteins placed by automatic annotation (unreviewed entries).

Sub-pathway: protein N(6)-(lipoyl)lysine from octanoyl-[acyl-carrier-protein]
Step 2 of 2: lipoyl synthase (EC 2.8.1.8). Genes: lipA (ACP_1379, C1F5X2)
  [[Fe-S] cluster scaffold protein carrying a second [4Fe-4S](2+) cluster] + N(6)-octanoyl-L-lysyl-[protein] + 2 oxidized [2Fe-2S]-[ferredoxin] + 2 S-adenosyl-L-methionine + 4 H(+) = [[Fe-S] cluster scaffold protein] + N(6)-[(R)-dihydrolipoyl]-L-lysyl-[protein] + 4 Fe(3+) + 2 hydrogen sulfide + 2 5'-deoxyadenosine + 2 L-methionine + 2 reduced [2Fe-2S]-[ferredoxin] [RHEA:16585]
